Pathway: Glycine, serine and threonine metabolism - Pseudomonas benzenivorans
KEGG pathway pbez00260
Organism: Pseudomonas benzenivorans (Prokaryotes > Bacteria > other Gammaproteobacteria > Pseudomonas)
Projected from a reference pathway through KEGG orthologs, so not all of it need apply to this organism.
Only part of this genome's gene assignments is listed here.
Class: Metabolism > Amino acid metabolism

Serine is derived from 3-phospho-D-glycerate, an intermediate of glycolysis, and glycine is derived from serine. Threonine is an essential amino acid, which animals cannot synthesize. In bacteria and plants, threonine is derived from aspartate.

Betaine degradation, bacteria, betaine => pyruvate (module M00975, complete in this genome):
Step 1: Betaine => N,N-Dimethylglycine. Reaction R13016.
Step 2: N,N-Dimethylglycine => Sarcosine. N,N-Dimethylglycine + 2 Oxidized ferredoxin + H2O <=> Sarcosine + Formaldehyde + 2 Reduced ferredoxin + 2 H+ (R13028, EC 1.5.7.3). Catalysed by N,N-dimethylglycine/sarcosine dehydrogenase: dgcA (SBP02_18970); N,N-dimethylglycine/sarcosine dehydrogenase ferredoxin subunit: dgcB (SBP02_18975).
Step 3: Sarcosine => Glycine. Sarcosine + H2O + Oxygen <=> Glycine + Formaldehyde + Hydrogen peroxide (R00610, EC 1.5.3.1). Catalysed by sarcosine oxidase, subunit gamma: soxG (SBP02_18840). Alternatively: Sarcosine + Tetrahydrofolate + Oxygen <=> Glycine + 5,10-Methylenetetrahydrofolate + Hydrogen peroxide (R12967, EC 1.5.3.24). Catalysed by sarcosine oxidase, subunit gamma: soxG. Alternatively: Sarcosine + 2 Oxidized ferredoxin + H2O <=> Glycine + Formaldehyde + 2 Reduced ferredoxin + 2 H+ (R13029, EC 1.5.7.3). Catalysed by N,N-dimethylglycine/sarcosine dehydrogenase: dgcA; N,N-dimethylglycine/sarcosine dehydrogenase ferredoxin subunit: dgcB.
Step 4: Glycine <=> L-Serine. 5,10-Methylenetetrahydrofolate + Glycine + H2O <=> Tetrahydrofolate + L-Serine (R00945, EC 2.1.2.1). Catalysed by glycine hydroxymethyltransferase: glyA (SBP02_04345), glyA (SBP02_16925), glyA (SBP02_18860).
Step 5: L-Serine => Pyruvate. Reaction R00220.

Serine biosynthesis, glycerate-3P => serine (module M00020, complete in this genome):
Step 1: 3-Phospho-D-glycerate <=> 3-Phosphonooxypyruvate. 3-Phospho-D-glycerate + NAD+ <=> 3-Phosphonooxypyruvate + NADH + H+ (R01513, EC 1.1.1.95). Catalysed by D-3-phosphoglycerate dehydrogenase / 2-oxoglutarate reductase: serA (SBP02_19720).
Step 2: 3-Phosphonooxypyruvate <=> O-Phospho-L-serine. O-Phospho-L-serine + 2-Oxoglutarate <=> 3-Phosphonooxypyruvate + L-Glutamate (R04173, EC 2.6.1.52). Catalysed by phosphoserine aminotransferase: serC (SBP02_08430).
Step 3: O-Phospho-L-serine => L-Serine. O-Phospho-L-serine + H2O <=> L-Serine + Orthophosphate (R00582, EC 3.1.3.3). Catalysed by phosphoserine phosphatase: serB (SBP02_02520); phosphoserine / homoserine phosphotransferase: thrH (SBP02_11340).

Betaine biosynthesis, choline => betaine (module M00555, complete in this genome):
Step 1: Choline => Betaine aldehyde. Choline + Acceptor <=> Betaine aldehyde + Reduced acceptor (R01025, EC 1.1.99.1). Catalysed by choline dehydrogenase: betA (SBP02_06190), betA (SBP02_19040).
Step 2: Betaine aldehyde => Betaine. Betaine aldehyde + NAD+ + H2O <=> Betaine + NADH + 2 H+ (R02565, EC 1.2.1.8). Catalysed by betaine-aldehyde dehydrogenase: betB (SBP02_19035). Alternatively: Betaine aldehyde + NADP+ + H2O <=> Betaine + NADPH + 2 H+ (R02566, EC 1.2.1.8). Catalysed by betaine-aldehyde dehydrogenase: betB.

Glycine cleavage system (module M00621, complete in this genome):
Step 1: Glycine + Lipoylprotein <=> [Protein]-S8-aminomethyldihydrolipoyllysine + CO2 (R03425, EC 1.4.4.2). Catalysed by glycine cleavage system P protein (glycine dehydrogenase): gcvP (SBP02_01240), gcvP (SBP02_04355).
Step 2: [Protein]-S8-aminomethyldihydrolipoyllysine + Tetrahydrofolate <=> Dihydrolipoylprotein + 5,10-Methylenetetrahydrofolate + Ammonia (R04125, EC 2.1.2.10). Catalysed by glycine cleavage system T protein (aminomethyltransferase): gcvT (SBP02_01230), gcvT (SBP02_04335).
Step 3: Dihydrolipoylprotein => Lipoylprotein. Dihydrolipoylprotein + NAD+ <=> Lipoylprotein + NADH + H+ (R03815, EC 1.8.1.4). Catalysed by dihydrolipoyl dehydrogenase: lpdA (SBP02_09685).
Step 4: From the substrate of step 2: Glycine + Tetrahydrofolate => Ammonia + 5,10-Methylenetetrahydrofolate. Glycine + Tetrahydrofolate + NAD+ <=> 5,10-Methylenetetrahydrofolate + Ammonia + CO2 + NADH + H+ (R01221, EC 1.4.1.27). Catalysed by glycine cleavage system P protein (glycine dehydrogenase): gcvP; dihydrolipoyl dehydrogenase: lpdA; glycine cleavage system T protein (aminomethyltransferase): gcvT; glycine cleavage system H protein: gcvH (SBP02_01235), gcvH (SBP02_04360).

Threonine biosynthesis, aspartate => homoserine => threonine (module M00018, partly present):
Step 1: L-Aspartate => 4-Phospho-L-aspartate. Reaction R00480.
Step 2: 4-Phospho-L-aspartate => L-Aspartate 4-semialdehyde. L-Aspartate 4-semialdehyde + Orthophosphate + NADP+ <=> 4-Phospho-L-aspartate + NADPH + H+ (R02291, EC 1.2.1.11). Catalysed by aspartate-semialdehyde dehydrogenase: asd (SBP02_07900).
Step 3: L-Aspartate 4-semialdehyde <=> L-Homoserine. L-Homoserine + NAD+ <=> L-Aspartate 4-semialdehyde + NADH + H+ (R01773, EC 1.1.1.3). Catalysed by homoserine dehydrogenase: SBP02_15305. Alternatively: L-Homoserine + NADP+ <=> L-Aspartate 4-semialdehyde + NADPH + H+ (R01775, EC 1.1.1.3). Catalysed by homoserine dehydrogenase: SBP02_15305.
Step 4: L-Homoserine => O-Phospho-L-homoserine. ATP + L-Homoserine <=> ADP + O-Phospho-L-homoserine (R01771, EC 2.7.1.39). Catalysed by phosphoserine / homoserine phosphotransferase: thrH.
Step 5: O-Phospho-L-homoserine => L-Threonine. O-Phospho-L-homoserine + H2O <=> L-Threonine + Orthophosphate (R01466, EC 4.2.3.1). Catalysed by threonine synthase: thrC (SBP02_15300).

Further reactions:
D-Serine <=> Pyruvate. D-Serine <=> Pyruvate + Ammonia (R00221, EC 4.3.1.18). Catalysed by D-serine dehydratase: dsdA (SBP02_15040).
L-Serine => Phosphatidylserine. CDP-diacylglycerol + L-Serine <=> CMP + Phosphatidylserine (R01800, EC 2.7.8.8). Catalysed by CDP-diacylglycerol---serine O-phosphatidyltransferase: pssA (SBP02_03780).
L-Serine => L-Tryptophan. L-Serine + Indoleglycerol phosphate <=> L-Tryptophan + D-Glyceraldehyde 3-phosphate + H2O (R02722, EC 4.2.1.20). Catalysed by tryptophan synthase alpha chain: trpA (SBP02_20515).
D-Glycerate <=> Hydroxypyruvate. D-Glycerate + NAD+ <=> Hydroxypyruvate + NADH + H+ (R01388, EC 1.1.1.29). Catalysed by glycerate dehydrogenase: SBP02_04825.
2-Phospho-D-glycerate <=> 3-Phospho-D-glycerate (R01518, EC 5.4.2.12). Catalysed by 2,3-bisphosphoglycerate-independent phosphoglycerate mutase: gpmI (SBP02_01775).

Modules complete in this genome:
Serine biosynthesis, glycerate-3P => serine (M00020)
Betaine biosynthesis, choline => betaine (M00555)
Glycine cleavage system (M00621)
Betaine degradation, bacteria, betaine => pyruvate (M00975)
